Organism: Oryza sativa ssp. japonica
Source: MapMan bin assignment (PLAZA 5.0)

Genes assigned to this bin (1):
- LOC4324283 (glycosyltransferase-like KOBITO 1)

MapMan bin: Cell wall organisation > cellulose > cellulose-hemicellulose network assembly > regulatory protein (KOBITO)
Identifier: 21.1.2.3
Parent bin: Cell wall organisation > cellulose > cellulose-hemicellulose network assembly
